Organism: Solanum pennellii
Source: PlantRegMap (part 1 of 3)
Method: promoter scan with the factor's binding motif, no further support

Genes with the motif in their promoter (4040):
Sopen00g001030, Sopen00g001040, Sopen00g001090, Sopen00g001270, Sopen00g001320, Sopen00g001400, Sopen00g001410, Sopen00g001420, Sopen00g001430, Sopen00g001460, Sopen00g001680, Sopen00g001690, Sopen00g001730, Sopen00g001740, Sopen00g001820, Sopen00g001860, Sopen00g001870, Sopen00g002010, Sopen00g002060, Sopen00g002110, Sopen00g002160, Sopen00g002220, Sopen00g002230, Sopen00g002240, Sopen00g002270,
Sopen00g002300, Sopen00g002320, Sopen00g002530, Sopen00g002680, Sopen00g002760, Sopen00g002770, Sopen00g003090, Sopen00g003140, Sopen00g003200, Sopen00g003550, Sopen00g003570, Sopen00g003790, Sopen00g003830, Sopen00g004080, Sopen00g004120, Sopen00g004140, Sopen00g004270, Sopen00g004290, Sopen00g004440, Sopen00g004530, Sopen00g004540, Sopen00g004580, Sopen00g004670, Sopen00g004700, Sopen00g004760,
Sopen00g004810, Sopen00g004900, Sopen00g004980, Sopen00g005110, Sopen00g005120, Sopen00g005190, Sopen00g005320, Sopen00g005440, Sopen00g005540, Sopen00g005560, Sopen00g005750, Sopen00g005760, Sopen00g005770, Sopen00g005850, Sopen00g005890, Sopen00g006020, Sopen00g006030, Sopen00g006070, Sopen00g006340, Sopen00g006450, Sopen00g006730, Sopen00g006870, Sopen00g007010, Sopen00g007050, Sopen00g007130,
Sopen00g007370, Sopen00g007620, Sopen00g007630, Sopen00g007830, Sopen00g007850, Sopen00g007950, Sopen00g008000, Sopen00g008230, Sopen00g008350, Sopen00g008430, Sopen00g008520, Sopen00g008600, Sopen00g008850, Sopen00g008870, Sopen00g008950, Sopen00g009020, Sopen00g009030, Sopen00g009190, Sopen00g009210, Sopen00g009230, Sopen00g009290, Sopen00g009320, Sopen00g009380, Sopen00g009520, Sopen00g009530,
Sopen00g009620, Sopen00g009650, Sopen00g009670, Sopen00g009700, Sopen00g009920, Sopen00g009940, Sopen00g010250, Sopen00g010420, Sopen00g010430, Sopen00g010440, Sopen00g010500, Sopen00g010560, Sopen00g010590, Sopen00g010600, Sopen00g010620, Sopen00g010670, Sopen00g010750, Sopen00g010880, Sopen00g010940, Sopen00g010970, Sopen00g011080, Sopen00g011180, Sopen00g011200, Sopen00g011290, Sopen00g011340,
Sopen00g011420, Sopen00g011480, Sopen00g011630, Sopen00g011710, Sopen00g011800, Sopen00g011910, Sopen00g012000, Sopen00g012100, Sopen00g012500, Sopen00g012630, Sopen00g012660, Sopen00g012840, Sopen00g012990, Sopen00g013140, Sopen00g013150, Sopen00g013280, Sopen00g013290, Sopen00g013400, Sopen00g013600, Sopen00g013610, Sopen00g013660, Sopen00g013680, Sopen00g013700, Sopen00g013720, Sopen00g013780,
Sopen00g013800, Sopen00g013840, Sopen00g013920, Sopen00g014020, Sopen00g014120, Sopen00g014200, Sopen00g014260, Sopen00g014330, Sopen00g014350, Sopen01g001490, Sopen01g001510, Sopen01g001640, Sopen01g001670, Sopen01g001900, Sopen01g002080, Sopen01g002260, Sopen01g002270, Sopen01g002700, Sopen01g002750, Sopen01g002850, Sopen01g002900, Sopen01g002950, Sopen01g002980, Sopen01g003160, Sopen01g003170,
Sopen01g003210, Sopen01g003300, Sopen01g003310, Sopen01g003380, Sopen01g003410, Sopen01g003640, Sopen01g003670, Sopen01g003750, Sopen01g003780, Sopen01g003800, Sopen01g003940, Sopen01g004040, Sopen01g004060, Sopen01g004170, Sopen01g004250, Sopen01g004380, Sopen01g004590, Sopen01g004600, Sopen01g004640, Sopen01g004650, Sopen01g004660, Sopen01g004740, Sopen01g004750, Sopen01g004990, Sopen01g005080,
Sopen01g005160, Sopen01g005640, Sopen01g005660, Sopen01g005850, Sopen01g006190, Sopen01g006220, Sopen01g006230, Sopen01g006470, Sopen01g006640, Sopen01g006650, Sopen01g006690, Sopen01g006810, Sopen01g006830, Sopen01g006960, Sopen01g007050, Sopen01g007060, Sopen01g007300, Sopen01g007450, Sopen01g007470, Sopen01g007490, Sopen01g007880, Sopen01g007950, Sopen01g008100, Sopen01g008150, Sopen01g008180,
Sopen01g008270, Sopen01g008290, Sopen01g008640, Sopen01g008680, Sopen01g008690, Sopen01g008760, Sopen01g008890, Sopen01g008940, Sopen01g008990, Sopen01g009000, Sopen01g009180, Sopen01g009210, Sopen01g009350, Sopen01g009400, Sopen01g009460, Sopen01g009540, Sopen01g009550, Sopen01g009590, Sopen01g009610, Sopen01g009670, Sopen01g009680, Sopen01g009860, Sopen01g009920, Sopen01g010020, Sopen01g010150,
Sopen01g010160, Sopen01g010210, Sopen01g010250, Sopen01g010770, Sopen01g010810, Sopen01g010870, Sopen01g010920, Sopen01g010970, Sopen01g010980, Sopen01g011120, Sopen01g011380, Sopen01g011680, Sopen01g011730, Sopen01g011820, Sopen01g011830, Sopen01g012380, Sopen01g012450, Sopen01g012700, Sopen01g012720, Sopen01g013030, Sopen01g013280, Sopen01g013330, Sopen01g013570, Sopen01g013750, Sopen01g013760,
Sopen01g013920, Sopen01g014070, Sopen01g014500, Sopen01g014530, Sopen01g014610, Sopen01g014700, Sopen01g014720, Sopen01g015020, Sopen01g015080, Sopen01g015090, Sopen01g015180, Sopen01g015420, Sopen01g015710, Sopen01g015940, Sopen01g016010, Sopen01g016100, Sopen01g016360, Sopen01g016370, Sopen01g016430, Sopen01g016450, Sopen01g016500, Sopen01g016550, Sopen01g016600, Sopen01g016780, Sopen01g016850,
Sopen01g016910, Sopen01g016990, Sopen01g017090, Sopen01g017440, Sopen01g017510, Sopen01g017600, Sopen01g017610, Sopen01g017790, Sopen01g017950, Sopen01g017960, Sopen01g017970, Sopen01g018100, Sopen01g018140, Sopen01g018330, Sopen01g018340, Sopen01g018500, Sopen01g018550, Sopen01g018580, Sopen01g018700, Sopen01g018760, Sopen01g018890, Sopen01g019000, Sopen01g019030, Sopen01g019140, Sopen01g019190,
Sopen01g019200, Sopen01g019260, Sopen01g019270, Sopen01g019280, Sopen01g019410, Sopen01g019550, Sopen01g019660, Sopen01g019740, Sopen01g019900, Sopen01g020070, Sopen01g020150, Sopen01g020230, Sopen01g020290, Sopen01g020320, Sopen01g020590, Sopen01g020710, Sopen01g020730, Sopen01g020790, Sopen01g020830, Sopen01g021110, Sopen01g021120, Sopen01g021440, Sopen01g021910, Sopen01g022090, Sopen01g022180,
Sopen01g022210, Sopen01g022260, Sopen01g022270, Sopen01g022580, Sopen01g022660, Sopen01g022710, Sopen01g022780, Sopen01g022860, Sopen01g023140, Sopen01g023340, Sopen01g023700, Sopen01g023990, Sopen01g024000, Sopen01g024130, Sopen01g024160, Sopen01g024310, Sopen01g024320, Sopen01g024370, Sopen01g024390, Sopen01g024400, Sopen01g024460, Sopen01g024580, Sopen01g024800, Sopen01g025000, Sopen01g025080,
Sopen01g025400, Sopen01g025500, Sopen01g025510, Sopen01g025540, Sopen01g025660, Sopen01g025670, Sopen01g025730, Sopen01g025780, Sopen01g025790, Sopen01g025940, Sopen01g025970, Sopen01g026150, Sopen01g026390, Sopen01g026430, Sopen01g026580, Sopen01g026630, Sopen01g026700, Sopen01g026910, Sopen01g026950, Sopen01g027150, Sopen01g027400, Sopen01g027720, Sopen01g027760, Sopen01g027860, Sopen01g027910,
Sopen01g027940, Sopen01g028030, Sopen01g028120, Sopen01g028140, Sopen01g028150, Sopen01g028330, Sopen01g028480, Sopen01g028530, Sopen01g028620, Sopen01g028780, Sopen01g028810, Sopen01g029220, Sopen01g029360, Sopen01g029460, Sopen01g029720, Sopen01g029760, Sopen01g029930, Sopen01g029980, Sopen01g030000, Sopen01g030240, Sopen01g030250, Sopen01g030260, Sopen01g030330, Sopen01g030380, Sopen01g030420,
Sopen01g030440, Sopen01g030460, Sopen01g030570, Sopen01g030600, Sopen01g030650, Sopen01g030760, Sopen01g030830, Sopen01g030880, Sopen01g031100, Sopen01g031120, Sopen01g031420, Sopen01g031610, Sopen01g031760, Sopen01g031890, Sopen01g032140, Sopen01g032490, Sopen01g032610, Sopen01g032620, Sopen01g032690, Sopen01g032750, Sopen01g032880, Sopen01g033050, Sopen01g033100, Sopen01g033110, Sopen01g033490,
Sopen01g034000, Sopen01g034120, Sopen01g034130, Sopen01g034360, Sopen01g034390, Sopen01g034420, Sopen01g034530, Sopen01g034660, Sopen01g034700, Sopen01g034840, Sopen01g034870, Sopen01g035090, Sopen01g035140, Sopen01g035150, Sopen01g035260, Sopen01g035320, Sopen01g035480, Sopen01g035640, Sopen01g035660, Sopen01g035810, Sopen01g035840, Sopen01g035930, Sopen01g035940, Sopen01g036020, Sopen01g036030,
Sopen01g036040, Sopen01g036060, Sopen01g036210, Sopen01g036570, Sopen01g036970, Sopen01g037110, Sopen01g037240, Sopen01g037280, Sopen01g037300, Sopen01g037320, Sopen01g037390, Sopen01g037400, Sopen01g037680, Sopen01g037810, Sopen01g038210, Sopen01g038320, Sopen01g038450, Sopen01g039210, Sopen01g039230, Sopen01g039240, Sopen01g039320, Sopen01g039340, Sopen01g039400, Sopen01g039410, Sopen01g039450,
Sopen01g039540, Sopen01g039550, Sopen01g039690, Sopen01g039750, Sopen01g039760, Sopen01g040150, Sopen01g040200, Sopen01g040370, Sopen01g040410, Sopen01g040570, Sopen01g040600, Sopen01g040680, Sopen01g040800, Sopen01g040910, Sopen01g041030, Sopen01g041050, Sopen01g041060, Sopen01g041130, Sopen01g041340, Sopen01g041410, Sopen01g041440, Sopen01g041520, Sopen01g041580, Sopen01g041610, Sopen01g041630,
Sopen01g041640, Sopen01g041800, Sopen01g042020, Sopen01g042040, Sopen01g042070, Sopen01g042080, Sopen01g042090, Sopen01g042310, Sopen01g042380, Sopen01g042390, Sopen01g042400, Sopen01g042440, Sopen01g042450, Sopen01g042690, Sopen01g042790, Sopen01g043280, Sopen01g043490, Sopen01g043570, Sopen01g043630, Sopen01g043780, Sopen01g043810, Sopen01g043850, Sopen01g043880, Sopen01g043980, Sopen01g044740,
Sopen01g044770, Sopen01g045100, Sopen01g045280, Sopen01g045380, Sopen01g045490, Sopen01g045610, Sopen01g045620, Sopen01g045630, Sopen01g045770, Sopen01g045850, Sopen01g045870, Sopen01g046480, Sopen01g046650, Sopen01g046720, Sopen01g046790, Sopen01g046890, Sopen01g046930, Sopen01g046990, Sopen01g047030, Sopen01g047070, Sopen01g047310, Sopen01g047660, Sopen01g047790, Sopen01g047990, Sopen01g048200,
Sopen01g048330, Sopen01g048340, Sopen01g048350, Sopen01g048360, Sopen01g048630, Sopen01g048650, Sopen01g048660, Sopen01g048670, Sopen01g049040, Sopen01g049380, Sopen01g049430, Sopen01g049650, Sopen01g050030, Sopen01g050240, Sopen01g050280, Sopen01g050520, Sopen01g050650, Sopen01g050660, Sopen01g050710, Sopen01g050840, Sopen01g050880, Sopen01g050910, Sopen01g050920, Sopen01g051030, Sopen01g051260,
Sopen01g051270, Sopen01g051410, Sopen01g051740, Sopen01g051750, Sopen01g051920, Sopen01g051970, Sopen01g052140, Sopen01g052350, Sopen01g052520, Sopen01g052650, Sopen01g052710, Sopen01g053190, Sopen01g053240, Sopen01g053260, Sopen01g053340, Sopen01g053440, Sopen01g053630, Sopen01g053920, Sopen01g053930, Sopen01g053980, Sopen01g054020, Sopen01g054070, Sopen01g054080, Sopen01g054210, Sopen01g054330,
Sopen01g054380, Sopen01g054400, Sopen01g054410, Sopen02g001010, Sopen02g001020, Sopen02g001160, Sopen02g001380, Sopen02g001390, Sopen02g001450, Sopen02g001500, Sopen02g001590, Sopen02g001690, Sopen02g001700, Sopen02g001760, Sopen02g001850, Sopen02g001890, Sopen02g001900, Sopen02g001950, Sopen02g001960, Sopen02g002010, Sopen02g002080, Sopen02g002320, Sopen02g002330, Sopen02g002340, Sopen02g002370,
Sopen02g002560, Sopen02g002620, Sopen02g002800, Sopen02g002850, Sopen02g002980, Sopen02g003010, Sopen02g003060, Sopen02g003080, Sopen02g003090, Sopen02g003250, Sopen02g003360, Sopen02g003430, Sopen02g003630, Sopen02g003680, Sopen02g003730, Sopen02g003800, Sopen02g004000, Sopen02g004030, Sopen02g004160, Sopen02g004210, Sopen02g004240, Sopen02g004310, Sopen02g004440, Sopen02g004480, Sopen02g004570,
Sopen02g004620, Sopen02g004760, Sopen02g004800, Sopen02g004810, Sopen02g005190, Sopen02g005210, Sopen02g005320, Sopen02g005380, Sopen02g005410, Sopen02g005520, Sopen02g005740, Sopen02g005760, Sopen02g005790, Sopen02g005960, Sopen02g005970, Sopen02g006110, Sopen02g006150, Sopen02g006210, Sopen02g006370, Sopen02g006380, Sopen02g006620, Sopen02g006780, Sopen02g007390, Sopen02g007410, Sopen02g007690,
Sopen02g007730, Sopen02g007790, Sopen02g007930, Sopen02g008000, Sopen02g008280, Sopen02g008410, Sopen02g008590, Sopen02g008950, Sopen02g009010, Sopen02g009090, Sopen02g009240, Sopen02g009410, Sopen02g009430, Sopen02g009730, Sopen02g009800, Sopen02g009890, Sopen02g009940, Sopen02g010030, Sopen02g010060, Sopen02g010140, Sopen02g010180, Sopen02g010190, Sopen02g010640, Sopen02g010740, Sopen02g010850,
Sopen02g010880, Sopen02g010930, Sopen02g010970, Sopen02g011210, Sopen02g011250, Sopen02g011620, Sopen02g012050, Sopen02g012110, Sopen02g012230, Sopen02g012380, Sopen02g012420, Sopen02g012440, Sopen02g012470, Sopen02g012490, Sopen02g012740, Sopen02g013130, Sopen02g013360, Sopen02g013400, Sopen02g013520, Sopen02g013690, Sopen02g013840, Sopen02g014050, Sopen02g014140, Sopen02g014190, Sopen02g014260,
Sopen02g014300, Sopen02g014330, Sopen02g014380, Sopen02g014390, Sopen02g014570, Sopen02g014620, Sopen02g014650, Sopen02g014750, Sopen02g014800, Sopen02g014810, Sopen02g014900, Sopen02g015530, Sopen02g015550, Sopen02g015810, Sopen02g015840, Sopen02g015960, Sopen02g016170, Sopen02g016420, Sopen02g016440, Sopen02g016930, Sopen02g016960, Sopen02g016980, Sopen02g017510, Sopen02g017560, Sopen02g017860,
Sopen02g017870, Sopen02g017900, Sopen02g017920, Sopen02g018240, Sopen02g018420, Sopen02g018620, Sopen02g018650, Sopen02g018780, Sopen02g018850, Sopen02g018890, Sopen02g018950, Sopen02g019120, Sopen02g019140, Sopen02g019190, Sopen02g019320, Sopen02g019360, Sopen02g019660, Sopen02g019790, Sopen02g020180, Sopen02g020190, Sopen02g020660, Sopen02g020880, Sopen02g021000, Sopen02g021340, Sopen02g022140,
Sopen02g022360, Sopen02g022440, Sopen02g022460, Sopen02g022650, Sopen02g022700, Sopen02g022740, Sopen02g022800, Sopen02g023160, Sopen02g023580, Sopen02g023590, Sopen02g023610, Sopen02g023690, Sopen02g024010, Sopen02g024110, Sopen02g024180, Sopen02g024190, Sopen02g024230, Sopen02g024310, Sopen02g024500, Sopen02g024530, Sopen02g024720, Sopen02g024870, Sopen02g024970, Sopen02g025060, Sopen02g025100,
Sopen02g025170, Sopen02g025240, Sopen02g025260, Sopen02g025270, Sopen02g025300, Sopen02g025340, Sopen02g025390, Sopen02g025400, Sopen02g025420, Sopen02g025610, Sopen02g025630, Sopen02g025770, Sopen02g025900, Sopen02g026320, Sopen02g026330, Sopen02g026480, Sopen02g026600, Sopen02g026660, Sopen02g026770, Sopen02g026790, Sopen02g026840, Sopen02g026900, Sopen02g026960, Sopen02g026970, Sopen02g026990,
Sopen02g027100, Sopen02g027200, Sopen02g027220, Sopen02g027480, Sopen02g027700, Sopen02g027990, Sopen02g028120, Sopen02g028190, Sopen02g028300, Sopen02g028390, Sopen02g028480, Sopen02g028490, Sopen02g028570, Sopen02g028610, Sopen02g028630, Sopen02g028760, Sopen02g028820, Sopen02g029020, Sopen02g029030, Sopen02g029110, Sopen02g029330, Sopen02g029420, Sopen02g029510, Sopen02g029530, Sopen02g029660,
Sopen02g029880, Sopen02g029910, Sopen02g030100, Sopen02g030160, Sopen02g030210, Sopen02g030230, Sopen02g030250, Sopen02g030290, Sopen02g030310, Sopen02g030320, Sopen02g030540, Sopen02g030610, Sopen02g030640, Sopen02g030780, Sopen02g030810, Sopen02g030870, Sopen02g030930, Sopen02g030940, Sopen02g031290, Sopen02g031320, Sopen02g031380, Sopen02g031390, Sopen02g031480, Sopen02g031700, Sopen02g032110,
Sopen02g032220, Sopen02g032450, Sopen02g032900, Sopen02g032950, Sopen02g032970, Sopen02g033010, Sopen02g033070, Sopen02g033380, Sopen02g033400, Sopen02g033470, Sopen02g033720, Sopen02g034370, Sopen02g034400, Sopen02g034650, Sopen02g034660, Sopen02g034690, Sopen02g034780, Sopen02g034820, Sopen02g034940, Sopen02g034980, Sopen02g035010, Sopen02g035160, Sopen02g035220, Sopen02g035300, Sopen02g035420,
Sopen02g035540, Sopen02g035820, Sopen02g036220, Sopen02g036260, Sopen02g036330, Sopen02g036460, Sopen02g036510, Sopen02g036520, Sopen02g036590, Sopen02g036600, Sopen02g037040, Sopen02g037050, Sopen02g037160, Sopen02g037200, Sopen02g037290, Sopen02g037320, Sopen02g037570, Sopen02g037630, Sopen02g037740, Sopen02g037750, Sopen02g038140, Sopen02g038150, Sopen02g038310, Sopen02g038470, Sopen02g038600,
Sopen02g038820, Sopen02g038910, Sopen02g039090, Sopen02g039140, Sopen02g039220, Sopen03g001020, Sopen03g001200, Sopen03g001260, Sopen03g001350, Sopen03g001380, Sopen03g001390, Sopen03g001600, Sopen03g001930, Sopen03g002320, Sopen03g002470, Sopen03g002580, Sopen03g002700, Sopen03g002960, Sopen03g003010, Sopen03g003060, Sopen03g003230, Sopen03g003240, Sopen03g003270, Sopen03g003280, Sopen03g003440,
Sopen03g003450, Sopen03g003470, Sopen03g003510, Sopen03g003540, Sopen03g003550, Sopen03g003840, Sopen03g003900, Sopen03g003910, Sopen03g003940, Sopen03g003950, Sopen03g004140, Sopen03g004280, Sopen03g004580, Sopen03g004710, Sopen03g004830, Sopen03g005590, Sopen03g005720, Sopen03g005910, Sopen03g006150, Sopen03g006270, Sopen03g006350, Sopen03g006510, Sopen03g006610, Sopen03g006700, Sopen03g006750,
Sopen03g006940, Sopen03g006970, Sopen03g006980, Sopen03g007060, Sopen03g007510, Sopen03g007530, Sopen03g007690, Sopen03g007920, Sopen03g008040, Sopen03g008240, Sopen03g008320, Sopen03g008330, Sopen03g008360, Sopen03g008390, Sopen03g008400, Sopen03g008430, Sopen03g008520, Sopen03g008530, Sopen03g008570, Sopen03g008790, Sopen03g008810, Sopen03g008980, Sopen03g008990, Sopen03g009120, Sopen03g009220,
Sopen03g009690, Sopen03g009700, Sopen03g009790, Sopen03g009860, Sopen03g010010, Sopen03g010060, Sopen03g010230, Sopen03g010240, Sopen03g010350, Sopen03g010390, Sopen03g010400, Sopen03g010430, Sopen03g010590, Sopen03g010640, Sopen03g010850, Sopen03g010880, Sopen03g010920, Sopen03g011200, Sopen03g011210, Sopen03g011230, Sopen03g011480, Sopen03g011510, Sopen03g011640, Sopen03g011830, Sopen03g011860,
Sopen03g011900, Sopen03g012070, Sopen03g012160, Sopen03g012270, Sopen03g012310, Sopen03g012350, Sopen03g012370, Sopen03g012390, Sopen03g012540, Sopen03g012590, Sopen03g012980, Sopen03g013030, Sopen03g013050, Sopen03g013190, Sopen03g013200, Sopen03g013240, Sopen03g013250, Sopen03g013330, Sopen03g013400, Sopen03g013590, Sopen03g013730, Sopen03g013930, Sopen03g013940, Sopen03g014060, Sopen03g014130,
Sopen03g014140, Sopen03g014220, Sopen03g014300, Sopen03g014310, Sopen03g014330, Sopen03g014370, Sopen03g014430, Sopen03g014540, Sopen03g014620, Sopen03g014660, Sopen03g014670, Sopen03g014870, Sopen03g014920, Sopen03g015080, Sopen03g015150, Sopen03g015180, Sopen03g015330, Sopen03g015390, Sopen03g015560, Sopen03g015620, Sopen03g015780, Sopen03g015840, Sopen03g015890, Sopen03g015930, Sopen03g016150,
Sopen03g016180, Sopen03g016250, Sopen03g016330, Sopen03g016340, Sopen03g016370, Sopen03g016460, Sopen03g016770, Sopen03g016780, Sopen03g017030, Sopen03g017160, Sopen03g017200, Sopen03g017390, Sopen03g017500, Sopen03g017530, Sopen03g017720, Sopen03g017750, Sopen03g017820, Sopen03g018220, Sopen03g018260, Sopen03g018420, Sopen03g018530, Sopen03g018740, Sopen03g018800, Sopen03g018820, Sopen03g018830,
Sopen03g018890, Sopen03g018960, Sopen03g019640, Sopen03g019760, Sopen03g019770, Sopen03g019950, Sopen03g020090, Sopen03g020150, Sopen03g020340, Sopen03g020640, Sopen03g020700, Sopen03g020790, Sopen03g020910, Sopen03g021040, Sopen03g021170, Sopen03g021270, Sopen03g021410, Sopen03g021750, Sopen03g022070, Sopen03g022350, Sopen03g022420, Sopen03g022450, Sopen03g022480, Sopen03g022510, Sopen03g022610,
Sopen03g023270, Sopen03g023550, Sopen03g023600, Sopen03g023610, Sopen03g023650, Sopen03g023670, Sopen03g023720, Sopen03g023730, Sopen03g023880, Sopen03g023900, Sopen03g023910, Sopen03g024360, Sopen03g024490, Sopen03g024700, Sopen03g024710, Sopen03g024860, Sopen03g024890, Sopen03g025110, Sopen03g025270, Sopen03g025340, Sopen03g025550, Sopen03g025650, Sopen03g025690, Sopen03g025730, Sopen03g026000,
Sopen03g026770, Sopen03g026870, Sopen03g026920, Sopen03g027230, Sopen03g027390, Sopen03g027430, Sopen03g027590, Sopen03g027680, Sopen03g027760, Sopen03g027790, Sopen03g028000, Sopen03g028040, Sopen03g028110, Sopen03g028340, Sopen03g028380, Sopen03g028480, Sopen03g028640, Sopen03g028930, Sopen03g028940, Sopen03g028960, Sopen03g029130, Sopen03g029270, Sopen03g029280, Sopen03g029290, Sopen03g029510,
Sopen03g029820, Sopen03g029830, Sopen03g030050, Sopen03g030100, Sopen03g030160, Sopen03g030190, Sopen03g030300, Sopen03g030390, Sopen03g030430, Sopen03g030550, Sopen03g030580, Sopen03g030600, Sopen03g030610, Sopen03g030630, Sopen03g030970, Sopen03g031160, Sopen03g031670, Sopen03g031700, Sopen03g031740, Sopen03g031770, Sopen03g031870, Sopen03g031950, Sopen03g032000, Sopen03g032080, Sopen03g032160,
Sopen03g032290, Sopen03g032440, Sopen03g032560, Sopen03g032670, Sopen03g032680, Sopen03g032720, Sopen03g032730, Sopen03g032970, Sopen03g033090, Sopen03g033210, Sopen03g033410, Sopen03g033530, Sopen03g033850, Sopen03g033870, Sopen03g034010, Sopen03g034020, Sopen03g034250, Sopen03g034290, Sopen03g034580, Sopen03g034640, Sopen03g034680, Sopen03g034710, Sopen03g035000, Sopen03g035080, Sopen03g035310,
Sopen03g035650, Sopen03g035680, Sopen03g035710, Sopen03g035890, Sopen03g036010, Sopen03g036030, Sopen03g036110, Sopen03g036330, Sopen03g036400, Sopen03g036460, Sopen03g036570, Sopen03g036810, Sopen03g036830, Sopen03g036910, Sopen03g036930, Sopen03g037280, Sopen03g037310, Sopen03g037370, Sopen03g037420, Sopen03g037440, Sopen03g037570, Sopen03g037710, Sopen03g037720, Sopen03g037820, Sopen03g038170,
Sopen03g038270, Sopen03g038310, Sopen03g038400, Sopen03g038560, Sopen03g038670, Sopen03g038820, Sopen03g038860, Sopen03g039030, Sopen03g039340, Sopen03g039420, Sopen03g039440, Sopen03g039800, Sopen03g039840, Sopen03g039910, Sopen03g040000, Sopen03g040020, Sopen03g040120, Sopen03g040140, Sopen03g040160, Sopen03g040310, Sopen03g040440, Sopen03g040510, Sopen03g040780, Sopen03g040930, Sopen03g040940,
Sopen03g040960, Sopen03g041060, Sopen03g041140, Sopen03g041250, Sopen03g041500, Sopen03g041580, Sopen03g041680, Sopen03g041780, Sopen04g001040, Sopen04g001060, Sopen04g001280, Sopen04g001290, Sopen04g001400, Sopen04g001640, Sopen04g001780, Sopen04g001860, Sopen04g001890, Sopen04g002040, Sopen04g002080, Sopen04g002100, Sopen04g002570, Sopen04g002580, Sopen04g002600, Sopen04g002610, Sopen04g002720,
Sopen04g002850, Sopen04g002950, Sopen04g002980, Sopen04g003020, Sopen04g003090, Sopen04g003160, Sopen04g003180, Sopen04g003190, Sopen04g003280, Sopen04g003570, Sopen04g003600, Sopen04g003620, Sopen04g003650, Sopen04g003710, Sopen04g003740, Sopen04g003760, Sopen04g003770, Sopen04g003800, Sopen04g003890, Sopen04g003900, Sopen04g003970, Sopen04g004150, Sopen04g004160, Sopen04g004300, Sopen04g004490

Regulon: Sopen06g018310 targets
